A KEGG organism pathway
Organism: Salmo salar (Atlantic salmon) (Eukaryotes > Animals > Fishes > other Teleostei)
Genes are placed on KEGG's reference pathway by orthology. The organism may not use every step.

## Reaction sequence 1 (genes listed for only part of it)
(1) Lactosylceramide => GM3. Reaction R05937. No gene is listed for this step.
(2) GM3 => GD3. CMP-N-acetylneuraminate + GM3 <=> CMP + GD3 (R05940, EC 2.4.3.8). Catalysed by alpha-N-acetylneuraminate alpha-2,8-sialyltransferase (sialyltransferase 8A): 106595526, st8sia1 (106609639).
(3) GD3 => GT3. CMP-N-acetylneuraminate + GD3 <=> CMP + GT3 (R05947, EC 2.4.3.8). Catalysed by alpha-N-acetyl-neuraminate alpha-2,8-sialyltransferase (sialyltransferase 8E): 106562923, st8sia5 (106569377); alpha-N-acetylneuraminate alpha-2,8-sialyltransferase (sialyltransferase 8A): 106595526, st8sia1.

## Further reactions
Lactosylceramide => GA2. UDP-N-acetyl-D-galactosamine + Lactosylceramide <=> UDP + GA2 (R05938, EC 2.4.1.92). Catalysed by (N-Acetylneuraminyl)-galactosylglucosylceramide N-acetylgalactosaminyltransferase: b4galnt1b (100306792), 106565528, 106572659.
GA2 => Asialo-GM1. UDP-D-galactose + GA2 <=> UDP + Asialo-GM1 (R05956, EC 2.4.1.62). Catalysed by ganglioside galactosyltransferase: b3galt4 (106571873).
Asialo-GM1 => GM1b. CMP-N-acetylneuraminate + Asialo-GM1 <=> CMP + GM1b (R05957, EC 2.4.3.2). Catalysed by beta-galactoside alpha-2,3-sialyltransferase (sialyltransferase 4A): 106570220, 106588596; beta-galactoside alpha-2,3-sialyltransferase (sialyltransferase 4B): st3gal2 (106560858), 106573711.
GM1b => GD1c. CMP-N-acetylneuraminate + GM1b <=> CMP + GD1c (R05958). Catalysed by alpha-N-acetyl-neuraminate alpha-2,8-sialyltransferase (sialyltransferase 8E): 106562923, st8sia5.
GM1b => GD1a. CMP-N-acetylneuraminate + GM1b <=> CMP + GD1a (R05959, EC 2.4.3.7). Catalysed by N-acetylgalactosaminide alpha-2,6-sialyltransferase (sialyltransferase 7C): 106569362, st6galnac3 (106591001); N-acetylgalactosaminide alpha-2,6-sialyltransferase (sialyltransferase 7D): st6galnac4 (100196729); N-acetylgalactosaminide alpha-2,6-sialyltransferase (sialyltransferase 7F): st6galnac6 (100195209), 106562874.
GM3 => GM2. UDP-N-acetyl-D-galactosamine + GM3 <=> UDP + GM2 (R05939, EC 2.4.1.92). Catalysed by (N-Acetylneuraminyl)-galactosylglucosylceramide N-acetylgalactosaminyltransferase: b4galnt1b, 106565528, 106572659.
GM2 => GM1. UDP-D-galactose + GM2 <=> UDP + GM1 (R05941, EC 2.4.1.62). Catalysed by ganglioside galactosyltransferase: b3galt4.
GM1 => GD1a. CMP-N-acetylneuraminate + GM1 <=> CMP + GD1a (R05942, EC 2.4.3.2). Catalysed by beta-galactoside alpha-2,3-sialyltransferase (sialyltransferase 4A): 106570220, 106588596; beta-galactoside alpha-2,3-sialyltransferase (sialyltransferase 4B): st3gal2, 106573711.
GD1a => GT1a. CMP-N-acetylneuraminate + GD1a <=> CMP + GT1a (R05943, EC 2.4.3.-). Catalysed by alpha-N-acetyl-neuraminate alpha-2,8-sialyltransferase (sialyltransferase 8E): 106562923, st8sia5.
GD1a => GT1aalpha. CMP-N-acetylneuraminate + GD1a <=> CMP + GT1aalpha (R05945). Catalysed by N-acetylgalactosaminide alpha-2,6-sialyltransferase (sialyltransferase 7F): st6galnac6, 106562874.
GM1 => GM2. GM1 + H2O <=> GM2 + D-Galactose (R06010, EC 3.2.1.23). Catalysed by beta-galactosidase: glb1 (106602547).
GM2 => GM3. GM2 + H2O <=> GM3 + N-Acetyl-D-galactosamine (R06004, EC 3.2.1.52). Catalysed by hexosaminidase: hexa (100195429), hexb (100196605), 106568911.
GD3 => GD2. UDP-N-acetyl-D-galactosamine + GD3 <=> UDP + GD2 (R05946, EC 2.4.1.92). Catalysed by (N-Acetylneuraminyl)-galactosylglucosylceramide N-acetylgalactosaminyltransferase: b4galnt1b, 106565528, 106572659.
GD2 => GD1b. UDP-D-galactose + GD2 <=> UDP + GD1b (R05948, EC 2.4.1.62). Catalysed by ganglioside galactosyltransferase: b3galt4.
GD1b => GT1b. CMP-N-acetylneuraminate + GD1b <=> CMP + GT1b (R05949, EC 2.4.3.2). Catalysed by beta-galactoside alpha-2,3-sialyltransferase (sialyltransferase 4A): 106570220, 106588596; beta-galactoside alpha-2,3-sialyltransferase (sialyltransferase 4B): st3gal2, 106573711.
GT1b => GQ1b. CMP-N-acetylneuraminate + GT1b <=> CMP + GQ1b (R05950, EC 2.4.99.-). Catalysed by alpha-N-acetyl-neuraminate alpha-2,8-sialyltransferase (sialyltransferase 8E): 106562923, st8sia5.
GT1b => GQ1balpha. CMP-N-acetylneuraminate + GT1b <=> CMP + GQ1balpha (R05951). Catalysed by N-acetylgalactosaminide alpha-2,6-sialyltransferase (sialyltransferase 7F): st6galnac6, 106562874.
GT3 => GT2. UDP-N-acetyl-D-galactosamine + GT3 <=> UDP + GT2 (R05952, EC 2.4.1.92). Catalysed by (N-Acetylneuraminyl)-galactosylglucosylceramide N-acetylgalactosaminyltransferase: b4galnt1b, 106565528, 106572659.
GT2 => GT1c. UDP-D-galactose + GT2 <=> UDP + GT1c (R05953, EC 2.4.1.62). Catalysed by ganglioside galactosyltransferase: b3galt4.

## Other genes on the map
106581457: acetyl-coenzyme A transporter 1-like [K03372; EC 2.3.1.-]
106613271: acetyl-coenzyme A transporter 1-like [K03372; EC 2.3.1.-]

Name of this pathway: Glycosphingolipid biosynthesis - ganglio series - Salmo salar (Atlantic salmon)
KEGG pathway sasa00604
Class: Metabolism > Glycan biosynthesis and metabolism
